Organism: Brugia timori. Proteins placed by automatic annotation (unreviewed entries).

Sub-pathway: UDP-alpha-D-glucuronate from UDP-alpha-D-glucose
Step 1 of 1: UDP-glucose 6-dehydrogenase (EC 1.1.1.22). Genes: BTMF_LOCUS6907 (A0A0R3QMC1)
  UDP-alpha-D-glucose + 2 NAD(+) + H2O = UDP-alpha-D-glucuronate + 2 NADH + 3 H(+) [RHEA:23596]

Pathway: UDP-alpha-D-glucuronate biosynthesis (nucleotide-sugar biosynthesis) in Brugia timori.
